MapMan bin: RNA biosynthesis > DNA-dependent RNA polymerase (Pol) complexes > Pol III catalytic components > subunit 1
Species: Oryza alta
Database: MapMan bin assignment (PLAZA 5.0)
Identifier: 15.1.3.1
Parent bin: RNA biosynthesis > DNA-dependent RNA polymerase (Pol) complexes > Pol III catalytic components

Genes assigned to this bin (2):
- GWHGAZTO030239
- GWHGAZTO079924
